L-isoleucine biosynthesis in Sulfurimonas marina

Class: Amino-acid biosynthesis. Proteins placed by automatic annotation (unreviewed entries).

Sub-pathway: 2-oxobutanoate from L-threonine
Step 1 of 1: L-serine ammonia-lyase (EC 4.3.1.17). Genes: FJR03_06180 (A0A7M1AVA1)
  L-serine = pyruvate + NH4(+) [RHEA:19169]

Sub-pathway: L-isoleucine from 2-oxobutanoate
Step 1 of 4: acetolactate synthase (EC 2.2.1.6). Genes: ilvN (FJR03_06165, A0A7M1AV74), FJR03_06170 (A0A7M1AXQ6)
  2 pyruvate + H(+) = (2S)-2-acetolactate + CO2 [RHEA:25249]
Step 2 of 4: ketol-acid reductoisomerase (NADP(+)) (EC 1.1.1.86); ketol-acid reductoisomerase [NAD(P)(+)] (EC 1.1.1.383). Genes: ilvC (FJR03_02390, A0A7M1ATB5)
  (2R)-2,3-dihydroxy-3-methylbutanoate + NADP(+) = (2S)-2-acetolactate + NADPH + H(+) [RHEA:22068]
  (2R,3R)-2,3-dihydroxy-3-methylpentanoate + NADP(+) = (S)-2-ethyl-2-hydroxy-3-oxobutanoate + NADPH + H(+) [RHEA:13493]
Step 3 of 4: dihydroxy-acid dehydratase (EC 4.2.1.9). Genes: ilvD (FJR03_10485, A0A7M1AXG6)
  (2R)-2,3-dihydroxy-3-methylbutanoate = 3-methyl-2-oxobutanoate + H2O [RHEA:24809]
  (2R,3R)-2,3-dihydroxy-3-methylpentanoate = (S)-3-methyl-2-oxopentanoate + H2O [RHEA:27694]
Step 4 of 4: branched-chain-amino-acid transaminase (EC 2.6.1.42). Genes: ilvE (FJR03_09690, A0A7M1AX09)
  L-valine + 2-oxoglutarate = 3-methyl-2-oxobutanoate + L-glutamate [RHEA:24813]
  L-isoleucine + 2-oxoglutarate = (S)-3-methyl-2-oxopentanoate + L-glutamate [RHEA:24801]
  L-leucine + 2-oxoglutarate = 4-methyl-2-oxopentanoate + L-glutamate [RHEA:18321]
